Pathway: Nitrogen metabolism - Flavobacterium flavipigmentatum
KEGG pathway ffv00910
Organism: Flavobacterium flavipigmentatum (Prokaryotes > Bacteria > Bacteroidota > Flavobacterium)
The steps and any description are KEGG's general ones. This genome's genes are matched to them by orthology.
Class: Metabolism > Energy metabolism

Reactions:
Nitrite => Ammonia. Ammonia + 2 H2O + 6 Oxidized ferredoxin <=> Nitrite + 6 Reduced ferredoxin + 6 H+ (R00790, EC 1.7.7.1). Catalysed by ferredoxin-nitrite reductase: LNP22_07335.
Ammonia => L-Glutamine. ATP + L-Glutamate + Ammonia <=> ADP + Orthophosphate + L-Glutamine (R00253, EC 6.3.1.2). Catalysed by glutamine synthetase: LNP22_10955, LNP22_10960.
L-Glutamate <=> Ammonia. L-Glutamate + NADP+ + H2O <=> 2-Oxoglutarate + Ammonia + NADPH + H+ (R00248, EC 1.4.1.13, 1.4.1.4). Catalysed by glutamate dehydrogenase (NADP+): gdhA (LNP22_03945); glutamate synthase (NADPH) large chain: gltB (LNP22_10185); glutamate synthase (NADPH) small chain: LNP22_10180.
L-Glutamine => L-Glutamate. 2 L-Glutamate + NADP+ <=> L-Glutamine + 2-Oxoglutarate + NADPH + H+ (R00114, EC 1.4.1.13). Catalysed by glutamate synthase (NADPH) large chain: gltB; glutamate synthase (NADPH) small chain: LNP22_10180.
CO2 => HCO3-. HCO3- + H+ <=> CO2 + H2O (R10092, EC 4.2.1.1). Catalysed by carbonic anhydrase: can (LNP22_17215).
